Menaquinone biosynthesis in Saccharopolyspora dendranthemae

Class: Quinol/quinone metabolism. Proteins placed by automatic annotation (unreviewed entries).

Sub-pathway: menaquinol from 1,4-dihydroxy-2-naphthoate
Step 1 of 2: 1,4-dihydroxy-2-naphthoate polyprenyltransferase (EC 2.5.1.74). Genes: menA (FHU35_13665, A0A561U6E7)
  an all-trans-polyprenyl diphosphate + 1,4-dihydroxy-2-naphthoate + H(+) = a 2-demethylmenaquinol + CO2 + diphosphate [RHEA:26478]
Step 2 of 2: demethylmenaquinone methyltransferase (EC 2.1.1.163). Genes: menG (FHU35_13676, A0A561U6G8)
  a 2-demethylmenaquinol + S-adenosyl-L-methionine = a menaquinol + S-adenosyl-L-homocysteine + H(+) [RHEA:42640]

Not placed at a step:
Member: o-succinylbenzoate synthase (EC 4.2.1.113). Genes: menC (FHU35_17116, A0A561TZE6)
  (1R,6R)-6-hydroxy-2-succinyl-cyclohexa-2,4-diene-1-carboxylate = 2-succinylbenzoate + H2O [RHEA:10196]
Member: 2-succinyl-5-enolpyruvyl-6-hydroxy-3-cyclohexene-1-carboxylic-acid synthase (EC 2.2.1.9). Genes: menD (FHU35_13668, A0A561U6H8)
  isochorismate + 2-oxoglutarate + H(+) = 5-enolpyruvoyl-6-hydroxy-2-succinyl-cyclohex-3-ene-1-carboxylate + CO2 [RHEA:25593]
Member: 1,4-dihydroxy-2-naphthoyl-CoA synthase (EC 4.1.3.36). Genes: menB (FHU35_14204, A0A561U3I3), menB (FHU35_13667, A0A561U6H7)
  2-succinylbenzoyl-CoA + H(+) = 1,4-dihydroxy-2-naphthoyl-CoA + H2O [RHEA:26562]
